DNA damage response > homologous recombination repair (HR) > BRCC DNA-damage response complex > component BRCC36
Cenchrus purpureus, MapMan bin assignment (PLAZA 5.0)

Identifier: 14.3.2.2
Parent bin: DNA damage response > homologous recombination repair (HR) > BRCC DNA-damage response complex

Genes assigned to this bin (3):
- GWHGAORA003730
- GWHGAORA003747
- GWHGAORA038687
